Organism: Homo sapiens
Evidence: text mining, prediction, high-throughput screens or automatic expansion of pathway diagrams; not curated as such by hand

Text-mined or predicted regulation:
1. Transcription factors without a cited paper, each regulates transcription of [this gene product]: CEBPA, E2F4, ETS1, FOS, FOXA1, HNF4A, MITF, STAT1, TFAP2C [PAZAR, DoRothEA confidence D]; RFX2 [HOCOMOCO, JASPAR, ReMap, DoRothEA confidence C]

Target: TBCEL
Identifier: Q5QJ74
Protein name: Tubulin-specific chaperone cofactor E-like protein